Organism: Hyaloscypha variabilis F. Proteins placed by automatic annotation (unreviewed entries).

Sub-pathway: isopentenyl diphosphate from (R)-mevalonate
Step 1 of 3: mevalonate kinase (EC 2.7.1.36). Genes: L207DRAFT_436874 (A0A2J6R869)
  (R)-mevalonate + ATP = (R)-5-phosphomevalonate + ADP + H(+) [RHEA:17065]
Step 2 of 3: phosphomevalonate kinase (EC 2.7.4.2). Genes: L207DRAFT_515699 (A0A2J6RBS1)
  (R)-5-phosphomevalonate + ATP = (R)-5-diphosphomevalonate + ADP [RHEA:16341]
Step 3 of 3: diphosphomevalonate decarboxylase (EC 4.1.1.33). Genes: L207DRAFT_552416 (A0A2J6RZR3)
  (R)-5-diphosphomevalonate + ATP = isopentenyl diphosphate + ADP + CO2 + phosphate [RHEA:23732]

Not placed at a step:
Other members. Genes: L207DRAFT_426054 (A0A2J6RRH5)

Pathway: isopentenyl diphosphate biosynthesis via mevalonate pathway (isoprenoid biosynthesis) in Hyaloscypha variabilis F.
